One subsystem of modelc (27410/27410-group-assigment-12), a genome-scale metabolic model of Vibrio natriegens NBRC 15636 = ATCC 14048 = DSM 759: 7 reactions and 3 genes.
The model file names no subsystems; reactions are grouped by the subsystem or pathway that their identifiers have in BiGG, VMH, KEGG or MetaCyc, so a group may be only a fragment of its pathway.

1. 4 Hydroxyphenylpyruvateoxygen oxidoreductase, EC 1.13.11.27
   3-(4-Hydroxyphenyl)pyruvate + O2 → CO2 + Homogentisate  (cytosol)
   Genes: WP_020333139.1

2. Homogentisateoxygen 1 2 oxidoreductase  decyclizing, EC 1.13.11.5
   O2 + Homogentisate → H+ + 4 Maleylacetoacetate  (cytosol)

3. Maleylacetoacetate isomerase, EC 5.2.1.2
   4 Maleylacetoacetate → 4 Fumarylacetoacetate  (cytosol)
   Genes: WP_020333142.1

4. Fumarylacetoacetase, EC 3.7.1.2
   H2O + 4 Fumarylacetoacetate → Acetoacetate + Fumarate + H+  (cytosol)

5. 4 carboxy 2 hydroxymuconate 6 semialdehyde dehydrogenase, EC 1.2.1.60
   H2O + NAD+ + 2-Hydroxy-5-carboxymethylmuconate-Semialdehyde → 2 H+ + NADH + 5-Carboxymethyl-2-hydroxymuconate  (cytosol)

6. 5 carboxymethyl 2 hydroxymuconate delta isomerase, EC 5.3.3.10
   5-Carboxymethyl-2-hydroxymuconate → 5-Carboxy-2-oxohept-3-enedioate  (cytosol)

7. 2-hydroxyhepta-2,4-diene-1,7-dioate isomerase
   2-Hydroxyhepta-2-4-dienedioate ⇌ 2-Oxohept-3-ene-1,7-dioate  (cytosol)
   Genes: WP_020335309.1

Genes: WP_020333139.1, WP_020335309.1, WP_020333142.1

Subsystem: Tyrosine metabolism